Thiamine diphosphate biosynthesis in Mycolicibacterium hassiacum DSM 44199

Class: Cofactor biosynthesis. Proteins placed by automatic annotation (unreviewed entries).

Sub-pathway: 4-amino-2-methyl-5-diphosphomethylpyrimidine from 5-amino-1-(5-phospho-D-ribosyl)imidazole
Step 2 of 3: hydroxymethylpyrimidine kinase (EC 2.7.1.49); phosphooxymethylpyrimidine kinase (EC 2.7.4.7). Genes: thiD (C731_0598, K5BHY1)
  4-amino-5-hydroxymethyl-2-methylpyrimidine + ATP = 4-amino-2-methyl-5-(phosphooxymethyl)pyrimidine + ADP + H(+) [RHEA:23096]
  4-amino-2-methyl-5-(phosphooxymethyl)pyrimidine + ATP = 4-amino-2-methyl-5-(diphosphooxymethyl)pyrimidine + ADP [RHEA:19893]

Sub-pathway: thiamine phosphate from 4-amino-2-methyl-5-diphosphomethylpyrimidine and 4-methyl-5-(2-phosphoethyl)-thiazole
Step 1 of 1: thiamine phosphate synthase (EC 2.5.1.3). Genes: thiE (C731_0576, K5B9H6)
  4-methyl-5-(2-phosphooxyethyl)-thiazole + 4-amino-2-methyl-5-(diphosphooxymethyl)pyrimidine + H(+) = thiamine phosphate + diphosphate [RHEA:22328]
  2-(2-carboxy-4-methylthiazol-5-yl)ethyl phosphate + 4-amino-2-methyl-5-(diphosphooxymethyl)pyrimidine + 2 H(+) = thiamine phosphate + CO2 + diphosphate [RHEA:47848]
  2-[(2R,5Z)-2-carboxy-4-methylthiazol-5(2H)-ylidene]ethyl phosphate + 4-amino-2-methyl-5-(diphosphooxymethyl)pyrimidine + 2 H(+) = thiamine phosphate + CO2 + diphosphate [RHEA:47844]

Sub-pathway: thiamine diphosphate from thiamine phosphate
Step 1 of 1: thiamine-phosphate kinase (EC 2.7.4.16). Genes: thiL (C731_1691, K5B8U6)
  thiamine phosphate + ATP = thiamine diphosphate + ADP [RHEA:15913]

Not placed at a step:
Member: glycine oxidase (EC 1.4.3.19). Genes: thiO (C731_0577, K5BKU3)
  glycine + O2 + H2O = glyoxylate + H2O2 + NH4(+) [RHEA:11532]
Member: phosphomethylpyrimidine synthase (EC 4.1.99.17). Genes: thiC (C731_0599, K5BH51)
  5-amino-1-(5-phospho-beta-D-ribosyl)imidazole + S-adenosyl-L-methionine = 4-amino-2-methyl-5-(phosphooxymethyl)pyrimidine + CO + 5'-deoxyadenosine + formate + L-methionine + 3 H(+) [RHEA:24840]
Member: thiazole synthase (EC 2.8.1.10). Genes: thiG (C731_0579, K5BI02)
  [ThiS sulfur-carrier protein]-C-terminal-Gly-aminoethanethioate + 2-iminoacetate + 1-deoxy-D-xylulose 5-phosphate = [ThiS sulfur-carrier protein]-C-terminal Gly-Gly + 2-[(2R,5Z)-2-carboxy-4-methylthiazol-5(2H)-ylidene]ethyl phosphate + 2 H2O + H(+) [RHEA:26297]
